Protein modification > glycosylation > O-linked glycosylation > hydroxyproline O-linked glycosylation > hydroxyproline-O-arabinosyltransferase (HPAT)
Davidia involucrata, MapMan bin assignment (PLAZA 5.0)

Identifier: 18.1.2.1.1
Parent bin: Protein modification > glycosylation > O-linked glycosylation > hydroxyproline O-linked glycosylation

Genes assigned to this bin (4):
- Dinv15046
- Dinv36166
- Dinv32023
- Dinv18157
